Cell cycle organisation > mitosis and meiosis > meiotic recombination > meiotic crossover > class II interference-insensitive crossover pathway > MUS81-independent pathway > crosslink repair helicase (HRQ1)
Musa acuminata, MapMan bin assignment (PLAZA 5.0)

Identifier: 13.3.5.5.2.2.3
Parent bin: Cell cycle organisation > mitosis and meiosis > meiotic recombination > meiotic crossover > class II interference-insensitive crossover pathway > MUS81-independent pathway

Genes assigned to this bin (1):
- Ma08_g05140
